# Protein export - Halobacteriovorax sp. BALOs_7
KEGG pathway hax03060
Organism: Halobacteriovorax sp. BALOs_7 (Prokaryotes > Bacteria > Bdellovibrionota > Halobacteriovorax)
Genes are placed on KEGG's reference pathway by orthology. The organism may not use every step.
Class: Genetic Information Processing > Folding, sorting and degradation

Genes:
secY (BALOs_2888): preprotein translocase, SecY subunit [K03076]
secE (BALOs_2922): preprotein translocase, SecE subunit [K03073]
secG (BALOs_0522): preprotein translocase, SecG subunit [K03075]
secD (BALOs_1395): export membrane protein SecD [K03072]
secF (BALOs_1396): export membrane protein SecF [K03074]
yajC (BALOs_1393): preprotein translocase, YajC subunit [K03210]
yidC (BALOs_3045): 60Kd inner membrane protein [K03217]
secA (BALOs_1478): SecA cross-linking domain protein [K03070; EC 7.4.2.8]
BALOs_1993: signal recognition particle protein [K03106; EC 3.6.5.4]
ftsY (BALOs_2836): signal recognition particle-docking protein FtsY [K03110]
tatA (BALOs_1766): twin arginine-targeting protein translocase, TatA/E family [K03116]
tatA (BALOs_1394): MttA family protein [K03116]
tatC (BALOs_1899): twin arginine-targeting protein translocase TatC [K03118]
lepB (BALOs_0307): signal peptidase I [K03100; EC 3.4.21.89]
lepB (BALOs_0130): signal peptidase I [K03100; EC 3.4.21.89]
lspA (BALOs_2982): signal peptidase II [K03101; EC 3.4.23.36]
